Organism: Setaria viridis
Source: MapMan bin assignment (PLAZA 5.0)

Genes assigned to this bin (3):
- LOC117837692 (transmembrane emp24 domain-containing protein p24beta3)
- LOC117842357 (transmembrane emp24 domain-containing protein p24beta2)
- LOC117859716 (transmembrane emp24 domain-containing protein p24beta2)

MapMan bin: Vesicle trafficking > ER export trafficking > protein cargo receptor activities > P24 GPI-anchor protein cargo receptor complex > component p24-beta
Identifier: 22.1.2.1.1
Parent bin: Vesicle trafficking > ER export trafficking > protein cargo receptor activities > P24 GPI-anchor protein cargo receptor complex
